Tp1g18680 targets
Thellungiella parvula, PlantRegMap

Method: promoter motif matches that lie in conserved elements or pass the FunTFBS conservation filter

Targets with a functional binding site (FunTFBS) (12):
Tp4g01350, Tp7g19230, Tp2g01860, Tp6g35820, Tp3g14760, Tp6g00360, Tp4g21210, Tp2g26040, Tp6g28680, Tp6g21650, Tp1g09100, Tp4g12340

Targets with a motif in a conserved element (30):
Tp4g18280, Tp6g25520, Tp2g24030, Tp6g41030, Tp4g03460, Tp6g37600, Tp6g02300, Tp2g19030, Tp1g03790, Tp5g35890, Tp2g03530, Tp5g06170, Tp7g35280, Tp1g18170, Tp6g02980, Tp6g34600, Tp2g06560, Tp7g29160, Tp6g31790, Tp7g15450, Tp1g36030, Tp2g24040, Tp5g24190, Tp1g28730, Tp1g00670,
Tp7g15440, Tp5g01110, Tp3g03350, Tp4g24380, Tp1g24060
